# Methane metabolism - Thermostichus vulcanus
KEGG pathway tvn00680
Organism: Thermostichus vulcanus (Prokaryotes > Bacteria > Cyanobacteriota > Thermostichus)
Genes are placed on KEGG's reference pathway by orthology. The organism may not use every step.
Class: Metabolism > Energy metabolism

Methane is metabolized principally by methanotrophs and methanogens in the global carbon cycle. Methanotrophs consume methane as the only source of carbon, while methanogens produce methane as a metabolic byproduct. Methylotrophs, which are microorganisms that can obtain energy for growth by oxidizing one-carbon compounds, such as methanol and methane, are situated between methanotrophs and methanogens. Methanogens can obtain energy for growth by converting a limited number of substrates to methane under anaerobic conditions. Three types of methanogenic pathways are known: CO2 to methane, methanol to methane, and acetate to methane. Methanogens use 2-mercaptoethanesulfonate (CoM; coenzyme M) as the terminal methyl carrier in methanogenesis and have four enzymes for CoM biosynthesis. Coenzyme B-Coenzyme M heterodisulfide reductase (Hdr), requiring for the final reaction steps of methanogenic pathway, is divided into two types: cytoplasmic HdrABC in most methanogens and membrane-bound HdrED in Methanosarcina species. In methanotrophs and methyltrophs methane is oxidized to form formaldehyde, which is at the diverging point for further oxidation to CO2 for energy source and assimilation for biosynthesis. There are three pathways that convert formaldehyde to C2 or C3 compounds: serine pathway, ribulose monophosphate pathway, and xylulose monophosphate pathway. The first two pathways are found in prokaryotes and the third is found in yeast. As a special case of methylotrophs, various amines can be used as carbon sources in trimethylamine metabolism.

## Formaldehyde assimilation, xylulose monophosphate pathway (module M00344, partly present)
1) Formaldehyde => Glycerone. Reaction R01440. No gene is listed for this step.
2) Glycerone => Glycerone phosphate. Reaction R01011. No gene is listed for this step.
3) Glycerone phosphate <=> D-Fructose 1,6-bisphosphate. D-Fructose 1,6-bisphosphate <=> Glycerone phosphate + D-Glyceraldehyde 3-phosphate (R01068, EC 4.1.2.13). Catalysed by fructose-bisphosphate aldolase, class II: fbaA (NIES2134_104260).
4) D-Fructose 1,6-bisphosphate => D-Fructose 6-phosphate. D-Fructose 1,6-bisphosphate + H2O <=> D-Fructose 6-phosphate + Orthophosphate (R00762, EC 3.1.3.11). Catalysed by fructose-1,6-bisphosphatase I: fbpII (NIES2134_108090); fructose-1,6-bisphosphatase II / sedoheptulose-1,7-bisphosphatase: fbpI (NIES2134_112810).

## Further reactions
* Glycine => L-Serine. 5,10-Methylenetetrahydrofolate + Glycine + H2O <=> Tetrahydrofolate + L-Serine (R00945, EC 2.1.2.1). Catalysed by glycine hydroxymethyltransferase: gylA (NIES2134_120510).
* 2-Phospho-D-glycerate <=> Phosphoenolpyruvate. 2-Phospho-D-glycerate <=> Phosphoenolpyruvate + H2O (R00658, EC 4.2.1.11). Catalysed by enolase 1/2/3: NIES2134_105820.
* Phosphoenolpyruvate => Oxaloacetate. Orthophosphate + Oxaloacetate <=> H2O + Phosphoenolpyruvate + CO2 (R00345, EC 4.1.1.31). Catalysed by phosphoenolpyruvate carboxylase: ppc (NIES2134_118420).
* Acetate <=> Acetyl phosphate. ATP + Acetate <=> ADP + Acetyl phosphate (R00315, EC 2.7.2.1). Catalysed by acetate kinase: NIES2134_124800.
* Acetate <=> Acetyl-CoA. ATP + Acetate + CoA <=> AMP + Diphosphate + Acetyl-CoA (R00235, EC 6.2.1.1). Catalysed by acetyl-CoA synthetase: NIES2134_110330.
* 5-Amino-6-(1-D-ribitylamino)uracil => 5-Amino-5-(4-hydroxybenzyl)-6-(D-ribitylimino)-5,6-dihydrouracil. 5-Amino-6-(1-D-ribitylamino)uracil + L-Tyrosine + S-Adenosyl-L-methionine <=> 5-Amino-5-(4-hydroxybenzyl)-6-(D-ribitylimino)-5,6-dihydrouracil + Iminoglycine + L-Methionine + 5'-Deoxyadenosine (R12161, EC 2.5.1.147). Catalysed by 5-amino-6-(D-ribitylamino)uracil---L-tyrosine 4-hydroxyphenyl transferase: NIES2134_115350.
* 5-Amino-5-(4-hydroxybenzyl)-6-(D-ribitylimino)-5,6-dihydrouracil => 7,8-Didemethyl-8-hydroxy-5-deazariboflavin. 5-Amino-5-(4-hydroxybenzyl)-6-(D-ribitylimino)-5,6-dihydrouracil + S-Adenosyl-L-methionine <=> 7,8-Didemethyl-8-hydroxy-5-deazariboflavin + Ammonia + L-Methionine + 5'-Deoxyadenosine (R12162, EC 4.3.1.32). Catalysed by 7,8-didemethyl-8-hydroxy-5-deazariboflavin synthase: NIES2134_114290.
* (2R)-O-Phospho-3-sulfolactate => (2R)-3-Sulfolactate. (2R)-O-Phospho-3-sulfolactate + H2O <=> (2R)-3-Sulfolactate + Orthophosphate (R05789, EC 3.1.3.71). Catalysed by 2-phosphosulfolactate phosphatase: NIES2134_119590.
* D-Fructose 6-phosphate => D-Fructose 1,6-bisphosphate. ATP + D-Fructose 6-phosphate <=> ADP + D-Fructose 1,6-bisphosphate (R00756, EC 2.7.1.11). Catalysed by ATP-dependent phosphofructokinase / diphosphate-dependent phosphofructokinase: NIES2134_112380.
* 3-Phospho-D-glycerate => 3-Phosphonooxypyruvate. 3-Phospho-D-glycerate + NAD+ <=> 3-Phosphonooxypyruvate + NADH + H+ (R01513, EC 1.1.1.95). Catalysed by D-3-phosphoglycerate dehydrogenase / 2-oxoglutarate reductase: serA (NIES2134_100490).
* L-Serine => 5,10-Methylenetetrahydromethanopterin. L-Serine + 5,6,7,8-Tetrahydromethanopterin <=> 5,10-Methylenetetrahydromethanopterin + Glycine + H2O (R09099, EC 2.1.2.1). Catalysed by glycine hydroxymethyltransferase: gylA.
* 2-Phospho-D-glycerate <=> 3-Phospho-D-glycerate (R01518, EC 5.4.2.12). Catalysed by 2,3-bisphosphoglycerate-independent phosphoglycerate mutase: NIES2134_123810.
* Pyruvate => Phosphoenolpyruvate. ATP + Pyruvate + H2O <=> AMP + Phosphoenolpyruvate + Orthophosphate (R00199, EC 2.7.9.2). Catalysed by pyruvate, water dikinase: NIES2134_102640, NIES2134_108450.
